Organism: Musa acuminata
Source: MapMan bin assignment (PLAZA 5.0)

Genes assigned to this bin (12):
Ma01_g15230, Ma03_g22510, Ma04_g03520, Ma04_g10300, Ma04_g10950, Ma05_g28010, Ma07_g23370, Ma08_g16580, Ma09_g00780, Ma09_g07870, Ma11_g13670, Ma11_g24960

MapMan bin: Cytoskeleton organisation > microtubular network > microtubule dynamics > cortical microtubule organisation > regulatory protein (CORD)
Identifier: 20.1.5.4.2
Parent bin: Cytoskeleton organisation > microtubular network > microtubule dynamics > cortical microtubule organisation
